Organism: Kribbella solani. Proteins placed by automatic annotation (unreviewed entries).

Sub-pathway: dimethylallyl diphosphate from (2E)-4-hydroxy-3-methylbutenyl diphosphate
Step 1 of 1: 4-hydroxy-3-methylbut-2-enyl diphosphate reductase (EC 1.17.7.4). Genes: ispH (HDA44_001195, A0A841DFI7)
  isopentenyl diphosphate + 2 oxidized [2Fe-2S]-[ferredoxin] + H2O = (2E)-4-hydroxy-3-methylbut-2-enyl diphosphate + 2 reduced [2Fe-2S]-[ferredoxin] + 2 H(+) [RHEA:24488]
  dimethylallyl diphosphate + 2 oxidized [2Fe-2S]-[ferredoxin] + H2O = (2E)-4-hydroxy-3-methylbut-2-enyl diphosphate + 2 reduced [2Fe-2S]-[ferredoxin] + 2 H(+) [RHEA:24825]
Step 1 of 1: 4-hydroxy-3-methylbut-2-enyl diphosphate reductase (EC 1.17.7.4). Genes: ispH (HDA44_006807, A0A841E342)
  dimethylallyl diphosphate + 2 oxidized [2Fe-2S]-[ferredoxin] + H2O = (2E)-4-hydroxy-3-methylbut-2-enyl diphosphate + 2 reduced [2Fe-2S]-[ferredoxin] + 2 H(+) [RHEA:24825]
  isopentenyl diphosphate + 2 oxidized [2Fe-2S]-[ferredoxin] + H2O = (2E)-4-hydroxy-3-methylbut-2-enyl diphosphate + 2 reduced [2Fe-2S]-[ferredoxin] + 2 H(+) [RHEA:24488]

Sub-pathway: dimethylallyl diphosphate from isopentenyl diphosphate
Step 1 of 1: isopentenyl-diphosphate Delta-isomerase (EC 5.3.3.2). Genes: idi (HDA44_003524, A0A841DNE1)
  isopentenyl diphosphate = dimethylallyl diphosphate [RHEA:23284]

Pathway: dimethylallyl diphosphate biosynthesis (isoprenoid biosynthesis) in Kribbella solani.
